RNA processing > organelle machinery > RNA modification > tRNA modification > MnmA pathway > tRNA thiouridylase
Asparagus officinalis, MapMan bin assignment (PLAZA 5.0)

Identifier: 16.11.3.1.1.1
Parent bin: RNA processing > organelle machinery > RNA modification > tRNA modification > MnmA pathway

Genes assigned to this bin (1):
- evm.TU.AsparagusV1_08.1019.V1.1
